Organism: Cyanidiococcus yangmingshanensis. Proteins placed by automatic annotation (unreviewed entries).

Sub-pathway: (S)-3-hydroxy-3-methylglutaryl-CoA from 3-isovaleryl-CoA
Step 2 of 3: methylcrotonoyl-CoA carboxylase (EC 6.4.1.4). Genes: MCCC2_1 (F1559_003603, A0A7J7II77)
  3-methylbut-2-enoyl-CoA + hydrogencarbonate + ATP = 3-methyl-(2E)-glutaconyl-CoA + ADP + phosphate + H(+) [RHEA:13589]

Pathway: L-leucine degradation (amino-acid degradation) in Cyanidiococcus yangmingshanensis.
